Organism: Brassica rapa
Source: MapMan bin assignment (PLAZA 5.0)

Genes assigned to this bin (19):
BraA01t02308Z BraA02t09352Z BraA02t09353Z BraA02t09356Z BraA03t11211Z BraA04t17407Z BraA04t17408Z BraA04t18203Z BraA05t19952Z BraA07t29434Z BraA07t29435Z BraA07t29436Z BraA07t29437Z BraA08t32563Z BraA08t33047Z BraA09t36622Z BraA09t36623Z BraA09t39824Z BraA09t41083Z

MapMan bin: Nutrient uptake > nitrogen assimilation > systemic nitrogen signalling > signalling polypeptide (CEP)
Identifier: 25.1.1.1
Parent bin: Nutrient uptake > nitrogen assimilation > systemic nitrogen signalling
